Organism: Aquabacterium olei NBRC 110486, genome GCF_003100395.1 (Betaproteobacteria); 4 of 8 orthologous groups of one pathway present.

- dxs, Deoxyxylulose-5-phosphate synthase (COG1154; EC 2.2.1.7): DEH84_RS03330 (WP_109034755.1, 634 aa)
  D-glyceraldehyde 3-phosphate + pyruvate + H(+) = 1-deoxy-D-xylulose 5-phosphate + CO2
- pdxA, 4-hydroxy-L-threonine phosphate dehydrogenase PdxA (COG1995; EC 1.1.1.262): DEH84_RS05330 (WP_245932691.1, 358 aa)
  4-(phosphooxy)-L-threonine + NAD(+) = 3-amino-2-oxopropyl phosphate + CO2 + NADH
- pdxJ, Pyridoxine 5'-phosphate synthase PdxJ (COG0854; EC 2.6.99.2): DEH84_RS07500 (WP_109036188.1, 270 aa)
  3-amino-2-oxopropyl phosphate + 1-deoxy-D-xylulose 5-phosphate = pyridoxine 5'-phosphate + phosphate + 2 H2O + H(+)
- pdxH, Pyridoxine/pyridoxamine 5'-phosphate oxidase (COG0259; EC 1.4.3.5): DEH84_RS03195 (WP_109034712.1, 217 aa)
  (1) pyridoxamine 5'-phosphate + O2 + H2O = pyridoxal 5'-phosphate + H2O2 + NH4(+). (2) pyridoxine 5'-phosphate + O2 = pyridoxal 5'-phosphate + H2O2
Not found in this genome: PdxB (COG1052), pdxK (COG2240), SNZ1 (COG0214), SNZ2 (COG0311)

Pathway or system: Pyridoxal phosphate biosynthesis.
